Pathway: Protein digestion and absorption - Delphinus delphis (saddleback dolphin)
KEGG pathway ddp04974
Organism: Delphinus delphis (saddleback dolphin) (Eukaryotes > Animals > Mammals > Artiodactyla)
Derived from the reference map by orthology, which does not show that the pathway is active here.
Class: Organismal Systems > Digestive system

Protein is a dietary component essential for nutritional homeostasis in humans. Normally, ingested protein undergoes a complex series of degradative processes following the action of gastric, pancreatic and small intestinal enzymes. The result of this proteolytic activity is a mixture of amino acids and small peptides. Amino acids (AAs) are transported into the enterocyte (intestinal epithelial cell) by a variety of AA transporters that are specific for cationic (basic) AA, neutral AA, and anionic (acidic) AA. Small peptides are absorbed into enterocytes by the PEPT1 transporter. Inside enterocytes peptides are hydrolyzed, and the resulting amino acids are released together with those absorbed by AA transporters into blood via multiple, basolateral, AA transporters. Hydrolysis-resistant peptides, however, are transported out of the cells by a basolateral peptide transporter that has not been identified molecularly.

Interactions and regulation (reference wiring, genes placed by orthology)
* Hydrochloric acid activates 132429229 [PGA]/132429230 [PGA]/132429232 [PGA].

Genes
* DPP4 (132428603): (RefSeq) dipeptidyl peptidase 4 isoform X1 [K01278; EC 3.4.14.5]
* PRCP (132429639): (RefSeq) lysosomal Pro-X carboxypeptidase isoform X1 [K01285; EC 3.4.16.2]
* CPB1 (132424298): (RefSeq) carboxypeptidase B [K01291; EC 3.4.17.2]
* CPA2 (132430759): (RefSeq) LOW QUALITY PROTEIN: carboxypeptidase A2 [K01298; EC 3.4.17.15]
* CPB2 (132413968): (RefSeq) carboxypeptidase B2 [K01300; EC 3.4.17.20]
* 132416072: chymotrypsinogen 2-like [K01310; EC 3.4.21.1]
* 132416658: chymotrypsinogen B-like [K01310; EC 3.4.21.1]
* 132417087: chymotrypsinogen B isoform X2 [K01310; EC 3.4.21.1]
* 132434471: chymotrypsinogen A-like [K01310; EC 3.4.21.1]
* 132430794: trypsin-like [K01312; EC 3.4.21.4]
* 132431257: LOW QUALITY PROTEIN: anionic trypsin-like [K01312; EC 3.4.21.4]
* 132414128: chymotrypsin-like elastase family member 3B [K01345; EC 3.4.21.70]
* 132425897: LOW QUALITY PROTEIN: chymotrypsin-like elastase family member 2A [K01346; EC 3.4.21.71]
* MME (132425091): (RefSeq) neprilysin isoform X1 [K01389; EC 3.4.24.11]
* MEP1A (132431946): (RefSeq) meprin A subunit alpha [K01395; EC 3.4.24.18]
* FXYD2 (132428955): sodium/potassium-transporting ATPase subunit gamma (FXYD domain-containing ion transport regulator 2) [K01538]
* ATP1A3 (132417068): (RefSeq) sodium/potassium-transporting ATPase subunit alpha-3 isoform X1 [K01539; EC 7.2.2.13]
* ATP1A1 (132435705): (RefSeq) sodium/potassium-transporting ATPase subunit alpha-1 [K01539; EC 7.2.2.13]
* 132438364: sodium/potassium-transporting ATPase subunit alpha-2 isoform X1 [K01539; EC 7.2.2.13]
* 132438374: LOW QUALITY PROTEIN: sodium/potassium-transporting ATPase subunit alpha-4-like [K01539; EC 7.2.2.13]
* ATP1B2 (132415077): sodium/potassium-transporting ATPase subunit beta [K01540]
* ATP1B4 (132418559): sodium/potassium-transporting ATPase subunit beta [K01540]
* ATP1B3 (132425033): sodium/potassium-transporting ATPase subunit beta [K01540]
* ATP1B1 (132439375): sodium/potassium-transporting ATPase subunit beta [K01540]
* KCNK5 (132432024): potassium channel subfamily K member 5 [K04916]
* KCNQ1 (132430169): potassium voltage-gated channel KQT-like subfamily member 1 [K04926]
* KCNN4 (132417246): potassium intermediate/small conductance calcium-activated channel subfamily N member 4 [K04945]
* KCNJ13 (132428298): potassium inwardly-rectifying channel subfamily J member 13 [K05006]
* 132422334: solute carrier family 6 (neurotransmitter transporter) member 19 [K05334]
* SLC1A5 (132416255): solute carrier family 1 (neutral amino acid transporter), member 5 [K05616]
* SLC8A2 (132416779): solute carrier family 8 (sodium/calcium exchanger) [K05849]
* SLC8A3 (132420162): solute carrier family 8 (sodium/calcium exchanger) [K05849]
* SLC8A1 (132434958): solute carrier family 8 (sodium/calcium exchanger) [K05849]
* 132429229: pregnancy-associated glycoprotein 2-like [K06002; EC 3.4.23.1]
* 132429230: pregnancy-associated glycoprotein 2-like [K06002; EC 3.4.23.1]
* 132429232: pepsin A-4-like [K06002; EC 3.4.23.1]
* COL1A1 (132414735): collagen type I alpha [K06236]
* COL1A2 (132431038): collagen type I alpha [K06236]
* COL4A2 (132413698): collagen type IV alpha [K06237]
* COL4A1 (132413699): collagen type IV alpha [K06237]
* COL4A6 (132418104): collagen type IV alpha [K06237]
* COL4A5 (132418438): collagen type IV alpha [K06237]
* COL4A3 (132428327): collagen type IV alpha [K06237]
* COL4A4 (132428328): collagen type IV alpha [K06237]
* COL6A2 (132424497): collagen type VI alpha [K06238]
* COL6A1 (132424499): collagen type VI alpha [K06238]
* 132425098: collagen type VI alpha [K06238]
* COL6A5 (132425100): collagen type VI alpha [K06238]
* COL6A3 (132428274): collagen type VI alpha [K06238]
* SLC3A2 (132430007): solute carrier family 3, member 2 [K06519]
* COL18A1 (132424500): collagen type XVIII alpha [K06823]
* COL17A1 (132439644): collagen type XVII alpha [K07603]
* COL9A2 (132420035): collagen type IX alpha [K08131]
* COL9A1 (132437394): collagen type IX alpha [K08131]
* COL9A3 (132438952): collagen type IX alpha [K08131]
* COL14A1 (132413236): collagen type XIV alpha [K08133]
* COL15A1 (132426577): collagen type XV alpha [K08135]
* SLC16A10 (132436987): MFS transporter, MCT family, solute carrier family 16 (monocarboxylic acid transporters), member 10 [K08187]
* MEP1B (132435746): (RefSeq) meprin A subunit beta [K08606; EC 3.4.24.63]
* CPA1 (132430761): (RefSeq) carboxypeptidase A1 isoform X1 [K08779; EC 3.4.17.1]
* CPA3 (132424299): (RefSeq) LOW QUALITY PROTEIN: mast cell carboxypeptidase A [K08780; EC 3.4.17.1]
* CTRL (132416062): chymotrypsin-like protease [K09632; EC 3.4.21.-]
* ACE2 (132418264): (RefSeq) angiotensin-converting enzyme 2 [K09708; EC 3.4.17.23]
* SLC9A3 (132422338): solute carrier family 9 (sodium/hydrogen exchanger), member 3 [K12040]
* SLC7A8 (132419604): solute carrier family 7 (L-type amino acid transporter), member 8 [K13781]
* SLC7A9 (132416831): solute carrier family 7 (L-type amino acid transporter), member 9/15 [K13868]
* SLC15A1 (132413478): solute carrier family 15 (oligopeptide transporter), member 1 [K14206]
* SLC38A2 (132433617): solute carrier family 38 (sodium-coupled neutral amino acid transporter), member 2 [K14207]
* XPNPEP2 (132418932): (RefSeq) xaa-Pro aminopeptidase 2 [K14208; EC 3.4.11.9]
* 132422004: solute carrier family 36 (proton-coupled amino acid transporter) [K14209]
* 132423127: solute carrier family 36 (proton-coupled amino acid transporter) [K14209]
* SLC36A3 (132423129): solute carrier family 36 (proton-coupled amino acid transporter) [K14209]
* SLC36A4 (132429603): solute carrier family 36 (proton-coupled amino acid transporter) [K14209]
* SLC3A1 (132434935): solute carrier family 3 (neutral and basic amino acid transporter), member 1 [K14210]
* ELN (132438228): elastin [K14211]
* COL13A1 (132439208): collagen type XIII alpha [K16617]
* COL7A1 (132432265): collagen type VII alpha [K16628]
* COL21A1 (132431595): collagen type XXI alpha [K16629]
* COL22A1 (132440396): collagen type XXII alpha [K16630]
* COL10A1 (132437304): collagen type X alpha [K19479]
* COL2A1 (132434509): collagen type II alpha [K19719]
* COL25A1 (132425557): collagen type XXV alpha [K24356]
* COL20A1 (132438415): collagen type XX alpha [K24357]
